Organism: Geodermatophilus dictyosporus. Proteins placed by automatic annotation (unreviewed entries).

Sub-pathway: ppGpp from GTP
Step 1 of 2: GTP diphosphokinase (EC 2.7.6.5). Genes: SAMN05660464_3031 (A0A1I5PYU6)
  GTP + ATP = guanosine 3'-diphosphate 5'-triphosphate + AMP [RHEA:22088]

Pathway: ppGpp biosynthesis (purine metabolism) in Geodermatophilus dictyosporus.
